A KEGG organism pathway
Organism: Acanthamoeba castellanii (Eukaryotes > Protists > Amoebozoa > Acanthamoeba)
Projected from a reference pathway through KEGG orthologs, so not all of it need apply to this organism.

## Interactions and regulation (reference wiring, genes placed by orthology)
- ACA1_182980 [SEC13]/ACA1_020160 [SEC31] binds ACA1_298850 [SEC23]/ACA1_151110 [SEC24] and ACA1_070570 [SAR1]/ACA1_239230 [SAR1]/ACA1_369860 [SAR1].
- ACA1_289830 [PREB] activates ACA1_070570 [SAR1]/ACA1_239230 [SAR1]/ACA1_369860 [SAR1].
- ACA1_179200 [BCAP31]/ACA1_275940 [BCAP31] binds the complex of ACA1_097090 [SSR1]/ACA1_087560 [SSR2]/ACA1_248860 [SSR3] + ACA1_149400 [SEC61A]/ACA1_089230 [SEC61G].
- ACA1_377980 [NPLOC4] binds ACA1_062200 [UFD1].

## Genes
- ACA1_149400: transport protein Sec61 alpha subunit, putative [K10956]
- ACA1_089230: protein translocase SEC61 complex gamma subunit, archaeal and eukaryotic, putative [K07342]
- ACA1_265460: ribophorin ii (rpn2) protein [K12667]
- ACA1_153660: DAD family protein [K12668]
- ACA1_188520: hypothetical protein [K00730]
- ACA1_169070: integral membrane protein 1 isoform 5, putative [K07151; EC 2.4.99.18]
- ACA1_396940: OST3 / OST6 family protein [K19478]
- ACA1_295360: DC2like protein [K26501]
- ACA1_192040: hypothetical protein [K26502]
- ACA1_098260: Mannosyl oligosaccharide glucosidase [K01228; EC 3.2.1.106]
- ACA1_175260: DnaK family superfamily protein [K09486]
- ACA1_266970: DnaK family superfamily protein [K09486]
- ACA1_096310: DnaK family protein [K09490; EC 5.6.1.10]
- ACA1_058840: heat shock protein gp96, putative [K09487]
- ACA1_000840: hypothetical protein [K08288]
- ACA1_142350: calreticulin, putative [K08057]
- ACA1_111550: 1,2alpha-mannosidase [K01230; EC 3.2.1.113]
- ACA1_275660: mannosyl-oligosaccharide alpha-1,2-mannosidase [K01230; EC 3.2.1.113]
- ACA1_070410: hypothetical protein [K10080]
- ACA1_145760: Legumelike lectin family protein [K10080]
- ACA1_289830: WD domain, G-beta repeat-containing protein [K14003]
- ACA1_070570: Sar1family small GTPase [K07953; EC 3.6.5.-]
- ACA1_239230: small copii coat gtpase sar1, putative [K07953; EC 3.6.5.-]
- ACA1_369860: GTPbinding protein SARA, putative [K07953; EC 3.6.5.-]
- ACA1_182980: SEC13, putative [K14004]
- ACA1_020160: hypothetical protein [K14005]
- ACA1_298850: Protein transport protein sec23, putative [K14006]
- ACA1_151110: Sec23/Sec24 trunk domain containing protein [K14007]
- ACA1_369080: UDPglucose:Glycoprotein Glucosyltransferase containing protein [K11718; EC 2.4.1.-]
- ACA1_229260: glycosyl hydrolase family 47 protein [K10084]
- ACA1_061090: glycosyl hydrolase family 47 protein [K10085]
- ACA1_267190: thioredoxin domain containing protein [K09580; EC 5.3.4.1]
- ACA1_305150: protein disulfide isomerase associated 4, putative [K09580; EC 5.3.4.1]
- ACA1_374090: protein disulfideisomerase domain containing protein [K09580; EC 5.3.4.1]
- ACA1_374120: protein disulfideisomerase domain containing protein [K09580; EC 5.3.4.1]
- ACA1_040460: Protein disulfideisomerase, putative [K09584; EC 5.3.4.1]
- ACA1_044740: hypothetical protein [K09584; EC 5.3.4.1]
- ACA1_074740: thioredoxin domain containing protein [K09584; EC 5.3.4.1]
- ACA1_248630: thioredoxin domain containing protein [K09584; EC 5.3.4.1]
- ACA1_069020: thioredoxin domain containing protein [K13984; EC 5.3.4.1]
- ACA1_189420: protein disulfideisomerase domain containing protein [K13984; EC 5.3.4.1]
- ACA1_111060: xtp3transactivated protein, putative [K10088]
- ACA1_097090: transloconassociated protein, putative [K13249]
- ACA1_087560: transloconassociated protein subunit beta, putative [K13250]
- ACA1_248860: Transloconassociated protein subunit gamma, putative [K13251]
- ACA1_179200: hypothetical protein [K14009]
- ACA1_275940: B-cell receptor-associated protein 31 family protein [K14009]
- ACA1_169060: derlin,putative [K13989]
- ACA1_330350: SEP domain containing protein [K14012]
- ACA1_377980: NPL4 family protein [K14015]
- ACA1_062200: Ubiquitin fusion degradation protein 1, putative [K14016]
- ACA1_374380: heat shock protein ssa1, putative [K03283]
- ACA1_387860: high molecular weight heat shock protein [K03283]
- ACA1_174130: Hsp40, putative [K09503]
- ACA1_313740: Fbox domain containing protein [K09503]
- ACA1_322570: Hsp40, putative [K09503]
- ACA1_205660: heat shock protein 82, putative [K04079]
- ACA1_205910: heat shock protein 90 alpha, putative [K04079]
- ACA1_253180: ARM repeat fold domain containing protein [K09562]
- ACA1_164110: hypothetical protein [K13993]
- ACA1_046850: OTU family cysteine protease [K13719; EC 3.1.2.-]
- ACA1_372220: deubiquinating enzyme, putative [K13719; EC 3.1.2.-]
- ACA1_177550: PUL domain containing protein [K14018]
- ACA1_236090: PUL domain containing protein [K14018]
- ACA1_061920: Rad23, putative [K10839]
- ACA1_374320: UBA/TSN domain containing protein [K10839]
- ACA1_400570: ubiquitin domain containing protein [K04523]
- ACA1_138510: legume lectins beta domain containing protein [K01456; EC 3.5.1.52]
- ACA1_114920: ubiquitin interaction motif domain containing protein [K11863; EC 3.4.22.-]
- ACA1_163130: eukaryotic initiation factor, putative [K03237]
- ACA1_239260: eukaryotic translation initiation factor 2 alpha subunit, putative [K03237]
- ACA1_264710: membranebound transcription factor protease, site 1 isoform 1, putative [K08653; EC 3.4.21.112]
- ACA1_164160: peptidase, M50 domain containing protein [K07765; EC 3.4.24.85]
- ACA1_260950: Ribonuclease 25A protein [K08852; EC 2.7.11.1, 3.1.26.-]
- ACA1_217720: Ubiquitinconjugating enzyme subfamily protein [K10578; EC 2.3.2.23]
- ACA1_138500: Ubiquitinconjugating enzyme subfamily protein [K04554; EC 2.3.2.23]
- ACA1_040830: ubiquitinconjugating enzyme protein E2, putative [K10575; EC 2.3.2.23]
- ACA1_362540: zinc finger, C3HC4 type (RING finger) domain containing protein [K10601; EC 2.3.2.27]
- ACA1_054780: zinc finger domain containing protein [K10666; EC 2.3.2.27]
- ACA1_142590: Sel1 repeat-containing protein [K14026]
- ACA1_191030: CUE domain containing protein [K10636; EC 2.3.2.36]
- ACA1_075320: hypothetical protein [K06689; EC 2.3.2.23]
- ACA1_187890: ubiquitinconjugating enzyme E2, putative [K06689; EC 2.3.2.23]
- ACA1_368020: RINGbox protein 1, putative [K03868; EC 2.3.2.32]
- ACA1_058710: Sphase kinase-associated protein, putative [K03094]
- ACA1_290190: SCF ubiquitin ligase complex protein SKP1a, putative [K03094]
- ACA1_382550: sulfur metabolism negative regulator SconC, putative [K03094]
- ACA1_385430: S-phase kinase-associated protein 1A isoform b, putative [K03094]

Name of this pathway: Protein processing in endoplasmic reticulum - Acanthamoeba castellanii
KEGG pathway acan04141
Class: Genetic Information Processing > Folding, sorting and degradation
